Organism: Sodalis praecaptivus. Proteins placed by automatic annotation (unreviewed entries).

Sub-pathway: S-adenosylmethioninamine from S-adenosyl-L-methionine
Step 1 of 1: adenosylmethionine decarboxylase (EC 4.1.1.50). Genes: speD (Sant_3321, W0I1I7)
  S-adenosyl-L-methionine + H(+) = S-adenosyl 3-(methylsulfanyl)propylamine + CO2 [RHEA:15981]

Pathway: S-adenosylmethioninamine biosynthesis (amine and polyamine biosynthesis) in Sodalis praecaptivus.
